Organism: Carpinus fangiana
Source: MapMan bin assignment (PLAZA 5.0)

Polypeptide (8):
Cfa000180 Cfa000181 Cfa000182 Cfa000183 Cfa012978 Cfa020295 Cfa020576 Cfa020578

MapMan bin: Phytohormone action > signalling peptides > CRP (cysteine-rich-peptide) category > STIG1-peptide activity
Identifier: 11.10.2.2
Parent bin: Phytohormone action > signalling peptides > CRP (cysteine-rich-peptide) category
Child terms with annotated genes: Phytohormone action > signalling peptides > CRP (cysteine-rich-peptide) category > STIG1-peptide activity > STIG1/GRI-precursor polypeptide (8)
